MapMan bin: RNA biosynthesis > transcriptional regulation > bZIP  transcription factor superfamily > transcription factor (DOG)
Species: Avicennia marina
Database: MapMan bin assignment (PLAZA 5.0)
Identifier: 15.5.4.2
Parent bin: RNA biosynthesis > transcriptional regulation > bZIP  transcription factor superfamily

Genes assigned to this bin (2):
- MSTRG.14737
- MSTRG.14964
